DTTP biosynthesis in Mesotoga prima MesG1.Ag.4.2

Class: Pyrimidine metabolism. Proteins placed by automatic annotation (unreviewed entries).

Member: thymidylate synthase (FAD) (EC 2.1.1.148). Genes: thyX (Theba_0527, I2F2U7)
  dUMP + (6R)-5,10-methylene-5,6,7,8-tetrahydrofolate + NADPH + H(+) = dTMP + (6S)-5,6,7,8-tetrahydrofolate + NADP(+) [RHEA:29043]
